Gut microbiome atlas model msp_1835: Nitrogen metabolism
Organism: unclassified Candidatus Gastranaerophilales (metagenomic species pangenome msp_1835)
4 reactions.
The model file names no subsystems; reactions are grouped by the subsystem or pathway that their identifiers have in BiGG, VMH, KEGG or MetaCyc, so a group may be only a fragment of its pathway.

reaction | equation | compartment | EC | gene rule | PMID
Carbonic acid hydro-lyase | H+ + H2CO3 <-> H2O + CO2 | cytosol | 4.2.1.1 | - | -
Ammonia:(acceptor) oxidoreductase | NADH + 2 H+ + Hydroxylamine -> H2O + NAD + NH3 | cytosol | 1.7.1.10, 1.7.99.1 | - | -
Nitrile aminohydrolase | 2 H2O + R-CN <-> NH3 + Carboxylic acid | cytosol | 3.5.5.1, 3.5.5.2, 3.5.5.5, 3.5.5.7 | - | -
ATP:carbamate phosphotransferase | ADP + Carbamoylphosphate -> ATP + H+ + Carbamate | cytosol | 2.7.2.2 | - | -